Organism: Candidatus Bandiella numerosa, genome GCF_029981845.1 (Alphaproteobacteria); 8 of 12 orthologous groups of one pathway present.

- AtpA, FoF1-type ATP synthase, alpha subunit (COG0056; EC 7.1.2.2): N3Z17_RS02205 (WP_282472378.1, 507 aa)
  ATP + H2O + 4 H(+)(in) = ADP + phosphate + 5 H(+)(out)
- AtpD, FoF1-type ATP synthase, beta subunit (COG0055; EC 7.1.2.2): N3Z17_RS02195 (WP_282472376.1, 468 aa)
  ATP + H2O + 4 H(+)(in) = ADP + phosphate + 5 H(+)(out)
- AtpG, FoF1-type ATP synthase, gamma subunit (COG0224; EC 7.1.2.2): N3Z17_RS02200 (WP_282472377.1, 295 aa)
  ATP + H2O + 4 H(+)(in) = ADP + phosphate + 5 H(+)(out)
- AtpH, FoF1-type ATP synthase, delta subunit (COG0712; EC 7.1.2.2): N3Z17_RS02210 (WP_282472379.1, 192 aa)
  ATP + H2O + 4 H(+)(in) = ADP + phosphate + 5 H(+)(out)
- AtpC, FoF1-type ATP synthase, epsilon subunit (COG0355; EC 7.1.2.2): N3Z17_RS02190 (WP_282472375.1, 129 aa)
  ATP + H2O + 4 H(+)(in) = ADP + phosphate + 5 H(+)(out)
- AtpB, FoF1-type ATP synthase, membrane subunit a (COG0356; EC 7.1.2.2): N3Z17_RS00345 (WP_282472041.1, 240 aa)
  ATP + H2O + 4 H(+)(in) = ADP + phosphate + 5 H(+)(out)
- AtpE, FoF1-type ATP synthase, membrane subunit c/Archaeal/vacuolar-type H+-ATPase, subunit K (COG0636; EC 7.1.2.2): N3Z17_RS00340 (WP_236870073.1, 75 aa)
  ATP + H2O + 4 H(+)(in) = ADP + phosphate + 5 H(+)(out)
- AtpZ, FoF1-type ATP synthase AtpZ/Atp1/AtpQ subunit, putative Ca2+/Mg2+ transporter (COG5336; EC 7.1.2.2): N3Z17_RS02815 (WP_282472494.1, 86 aa)
  ATP + H2O + 4 H(+)(in) = ADP + phosphate + 5 H(+)(out)
Not found in this genome: AtpF (COG0711), AtpI (COG3312), Atp1 (COG5756), AtpR (COG5757)

Pathway or system: FoF1-type ATP synthase.
